Starch metabolism in Clostridium bornimense type strain M2 40
Subsystem of EMBL GEMs Clostridium bornimense type strain M2 40, a genome-scale metabolic model of Clostridium bornimense type strain M2 40. It holds 3 reactions and 2 genes.
The model file names no subsystems; reactions are grouped by the subsystem or pathway that their identifiers have in BiGG, VMH, KEGG or MetaCyc, so a group may be only a fragment of its pathway.

reaction | equation | compartment | EC | gene rule | PMID
AMYe: Starch hydrolysis by alpha-1,4-amylase and alpha-1,6 pullulanase | 499 H2O + Starch n=1200 repeat units (300 repeat units amylose, 900 repeat units amylopectin, corresponds to potatoe starch) => 100 D-Glucose + 100 Maltose + 300 Maltotriose | extracellular space | - | WP_051483684.1 and WP_084485490.1 | -
AMYLe: Amylose hydrolysis by alpha-1,4-amylase | 199 H2O + Amylose (n=300 repeat units, alpha-1,4-glc) => 100 D-Glucose + 100 Maltose | extracellular space | - | WP_051483684.1 | -
PULLe: Pullulane hydrolysis by alpha-1,6 pullulanase and ? | 399 H2O + Pullulan (n=1200 repeat units, alpha-1,4 and alph-1,6 bounds) => 400 Maltotriose | extracellular space | - | WP_084485490.1 | -